Tetrahydrofolate interconversion in Eutypa lata UCREL1

Class: One-carbon metabolism. Proteins placed by automatic annotation (unreviewed entries).

Member: glycine hydroxymethyltransferase (EC 2.1.2.1). Genes: UCREL1_7810 (M7SLF9), UCREL1_3090 (M7SZW6)
  (6R)-5,10-methylene-5,6,7,8-tetrahydrofolate + glycine + H2O = (6S)-5,6,7,8-tetrahydrofolate + L-serine [RHEA:15481]
Member: formate--tetrahydrofolate ligase (EC 6.3.4.3). Genes: UCREL1_10121 (M7SZD4)
  (6S)-5,6,7,8-tetrahydrofolate + formate + ATP = (6R)-10-formyltetrahydrofolate + ADP + phosphate [RHEA:20221]
Other members. Genes: UCREL1_9493 (M7SBI3), UCREL1_6847 (M7SPP9)
